Pathway: Glyoxylate and dicarboxylate metabolism - Hymenobacter jejuensis
KEGG pathway hyj00630
Organism: Hymenobacter jejuensis (Prokaryotes > Bacteria > Bacteroidota > Hymenobacter)
Genes are placed on KEGG's reference pathway by orthology. The organism may not use every step.
Class: Metabolism > Carbohydrate metabolism

## Glyoxylate cycle (module M00012, complete in this genome)
1) Acetyl-CoA + Oxaloacetate <=> Citrate. Citrate + CoA <=> Acetyl-CoA + H2O + Oxaloacetate (R00351, EC 2.3.3.1). Catalysed by citrate synthase: FHG12_19120.
2) Citrate <=> cis-Aconitate. Citrate <=> cis-Aconitate + H2O (R01325, EC 4.2.1.3). Catalysed by aconitate hydratase: FHG12_02615.
3) cis-Aconitate <=> Isocitrate. Isocitrate <=> cis-Aconitate + H2O (R01900, EC 4.2.1.3). Catalysed by aconitate hydratase: FHG12_02615.
4) Isocitrate => Glyoxylate. Isocitrate <=> Succinate + Glyoxylate (R00479, EC 4.1.3.1). Catalysed by isocitrate/methylisocitrate lyase: aceA (FHG12_13725).
5) Acetyl-CoA + Glyoxylate <=> (S)-Malate. (S)-Malate + CoA <=> Acetyl-CoA + H2O + Glyoxylate (R00472, EC 2.3.3.9). Catalysed by malate synthase: aceB (FHG12_13720).
6) (S)-Malate <=> Oxaloacetate. (S)-Malate + NAD+ <=> Oxaloacetate + NADH + H+ (R00342, EC 1.1.1.37). Catalysed by malate dehydrogenase: mdh (FHG12_03980).

## Propanoyl-CoA metabolism, propanoyl-CoA => succinyl-CoA (module M00741, partly present)
1) Propanoyl-CoA => (S)-Methylmalonyl-CoA. ATP + Propanoyl-CoA + HCO3- <=> ADP + Orthophosphate + (S)-Methylmalonyl-CoA (R01859, EC 6.4.1.3). Catalysed by propionyl-CoA carboxylase beta subunit: FHG12_03765.
2) (S)-Methylmalonyl-CoA => (R)-Methylmalonyl-CoA. (R)-Methylmalonyl-CoA <=> (S)-Methylmalonyl-CoA (R02765, EC 5.1.99.1). Catalysed by methylmalonyl-CoA/ethylmalonyl-CoA epimerase: mce (FHG12_15370).
3) (R)-Methylmalonyl-CoA <=> Succinyl-CoA (R00833, EC 5.4.99.2). Catalysed by methylmalonyl-CoA mutase: scpA (FHG12_13235), FHG12_13240.

## Further reactions
- Acetyl-CoA => Acetoacetyl-CoA. 2 Acetyl-CoA <=> CoA + Acetoacetyl-CoA (R00238, EC 2.3.1.9). Catalysed by acetyl-CoA C-acetyltransferase: FHG12_20525.
- (2S)-Ethylmalonyl-CoA <=> (2R)-Ethylmalonyl-CoA (R09979, EC 5.1.99.1). Catalysed by methylmalonyl-CoA/ethylmalonyl-CoA epimerase: mce.
- 2-Phosphoglycolate => Glycolate. 2-Phosphoglycolate + H2O <=> Glycolate + Orthophosphate (R01334, EC 3.1.3.18). Catalysed by phosphoglycolate phosphatase: FHG12_14395.
- Hydrogen peroxide => Oxygen. 2 Hydrogen peroxide <=> Oxygen + 2 H2O (R00009, EC 1.11.1.6). Catalysed by catalase: FHG12_18405, FHG12_13560.
- Glycine => L-Serine. 5,10-Methylenetetrahydrofolate + Glycine + H2O <=> Tetrahydrofolate + L-Serine (R00945, EC 2.1.2.1). Catalysed by glycine hydroxymethyltransferase: FHG12_08490.
- Hydroxypyruvate => D-Glycerate. D-Glycerate + NAD+ <=> Hydroxypyruvate + NADH + H+ (R01388, EC 1.1.1.81). Catalysed by glyoxylate/hydroxypyruvate reductase: FHG12_00770.
- Hydroxypyruvate => D-Glycerate. D-Glycerate + NADP+ <=> Hydroxypyruvate + NADPH + H+ (R01392, EC 1.1.1.79, 1.1.1.81). Catalysed by glyoxylate/hydroxypyruvate reductase: FHG12_00770.
- Glycine => Ammonia. Glycine + Tetrahydrofolate + NAD+ <=> 5,10-Methylenetetrahydrofolate + Ammonia + CO2 + NADH + H+ (R01221, EC 1.4.1.27). Catalysed by glycine cleavage system P protein (glycine dehydrogenase): gcvP (FHG12_10090); dihydrolipoyl dehydrogenase: lpdA (FHG12_03050), lpdA (FHG12_10215); glycine cleavage system T protein (aminomethyltransferase): gcvT (FHG12_13685); glycine cleavage system H protein: gcvH (FHG12_11030).
- Glycolate <=> Glyoxylate. Glycolate + NADP+ <=> Glyoxylate + NADPH + H+ (R00465, EC 1.1.1.79). Catalysed by glyoxylate/hydroxypyruvate reductase: FHG12_00770.
- L-Glutamate => L-Glutamine. ATP + L-Glutamate + Ammonia <=> ADP + Orthophosphate + L-Glutamine (R00253, EC 6.3.1.2). Catalysed by glutamine synthetase: FHG12_03890, FHG12_17930.
- Hydroxypyruvate <=> 2-Hydroxy-3-oxopropanoate (R01394, EC 5.3.1.22). Catalysed by hydroxypyruvate isomerase: FHG12_16385.
- Acetate => Acetyl-CoA. ATP + Acetate + CoA <=> AMP + Diphosphate + Acetyl-CoA (R00235, EC 6.2.1.1). Catalysed by acetyl-CoA synthetase: acs (FHG12_19705).
- 4-Hydroxy-2-oxoglutarate <=> Pyruvate + Glyoxylate (R00470, EC 4.1.3.42). Catalysed by 2-dehydro-3-deoxyphosphogluconate aldolase / (4S)-4-hydroxy-2-oxoglutarate aldolase: FHG12_20905.
- N-Formylderivatives => Formate. 10-Formyltetrahydrofolate + H2O <=> Formate + Tetrahydrofolate (R00944, EC 3.5.1.10). Catalysed by formyltetrahydrofolate deformylase: purU (FHG12_00375).

## Compounds on the reference map, across all species
Oxygen; CO2; Ammonia; Pyruvate; Acetyl-CoA; L-Glutamate; 2-Oxoglutarate; Hydrogen peroxide; Acetate; Oxaloacetate; Glycine; Succinate; Glyoxylate; Formate; L-Glutamine; L-Serine; Succinyl-CoA; Propanoyl-CoA; Glycerone phosphate; Butanoyl-CoA; (S)-Malate; Citrate; Glycolate; Hydroxypyruvate; 3-Phospho-D-glycerate; Oxalate; D-Glycerate; Glycolaldehyde; Isocitrate; Oxalyl-CoA; Acetoacetyl-CoA; cis-Aconitate; meso-Tartaric acid; 2-Phospho-D-glycerate; (S)-Methylmalonyl-CoA; Formyl-CoA; Crotonoyl-CoA; Pentanoyl-CoA; (R,R)-Tartaric acid; Dihydroxyfumarate; 2-Phosphoglycolate; 4-Hydroxy-2-oxoglutarate; 2-Hydroxy-3-oxopropanoate; D-Ribulose 1,5-bisphosphate; (R)-Methylmalonyl-CoA; Ethylene glycol; Mesaconate; 3-Ethylmalate; 3-Oxalomalate; 3-Propylmalate; Formyl phosphate; 2-Hydroxy-3-oxoadipate; 2-Hydroxy-3-oxosuccinate; trans-2,3-Epoxysuccinate; (R)-3-Hydroxybutanoyl-CoA; L-threo-3-Methylaspartate; L-Malyl-CoA; L-erythro-3-Methylmalyl-CoA; 2-Methylfumaryl-CoA; N-Formylderivatives; (2S)-Ethylmalonyl-CoA; (2S)-Methylsuccinyl-CoA; (2R)-Ethylmalonyl-CoA; D-Ribulose 1-phosphate

## Modules complete in this genome
- Glyoxylate cycle (M00012)
- Glycine cleavage system (M00621)

## Related pathways
- Glycolysis / Gluconeogenesis; Citrate cycle (TCA cycle); Pentose phosphate pathway; Ascorbate and aldarate metabolism; Fatty acid degradation; Purine metabolism; Alanine, aspartate and glutamate metabolism; Glycine, serine and threonine metabolism; Pyruvate metabolism; Carbon fixation by Calvin cycle; Vitamin B6 metabolism; Nitrogen metabolism
